Peptidoglycan recycling in Pseudoxanthomonas suwonensis 11-1

Class: Cell wall biogenesis. Proteins placed by automatic annotation (unreviewed entries).

Member: anhydro-N-acetylmuramic acid kinase (EC 2.7.1.170). Genes: anmK (Psesu_0166, E6WPS3)
  1,6-anhydro-N-acetyl-beta-muramate + ATP + H2O = N-acetyl-D-muramate 6-phosphate + ADP + H(+) [RHEA:24952]
Member: UDP-N-acetylmuramate L-alanyl-gamma-D-glutamyl-meso-2,6-diaminoheptanedioate ligase (EC 6.3.2.45). Genes: mpl (Psesu_2664, E6WW01)
  UDP-N-acetyl-alpha-D-muramate + L-alanyl-gamma-D-glutamyl-meso-2,6-diaminopimelate + ATP = UDP-N-acetyl-alpha-D-muramoyl-L-alanyl-gamma-D-glutamyl-meso-2,6-diaminopimelate + ADP + phosphate + H(+) [RHEA:29563]
Other members. Genes: nagZ (Psesu_1335, E6WT26)
